superpathway of thiamine diphosphate biosynthesis III (eukaryotes)

Organism: Anacardium occidentale
Source: CashewCyc enzyme list, placed on PMN pathways by enzyme name (computationally predicted pathway/genome database)

Identifier: THISYNARA-PWY
Synonyms: vitamin B1 biosynthesis IV (eukaryotes); thiamine diphosphate biosynthesis (plants)
Pathway class: Thiamine Biosynthesis
Sub-pathways: thiamine diphosphate biosynthesis IV (eukaryotes); 4-amino-2-methyl-5-diphosphomethylpyrimidine biosynthesis
Evidence in the reference record: computational

Summary (from the reference record of this pathway):
General Background Thiamine diphosphate, also known as vitamin B1, is known to play a fundamental role in energy metabolism. It is an essential cofactor for a variety of enzymes such as transketolase, pyruvate dehydrogenase, pyruvate decarboxylase, and α-ketoglutarate dehydrogenase [PMID 15326535]. Its discovery followed from the original early research on the anti-beriberi factor found in rice bran. Beriberi, a neurological disease, was particularly prevalent in Asia, where the refining of rice resulted in the removal of the thiamine-containing husk. Thiamine is synthesized de novo by microorganisms, plants and some lower eukaryotes (e.g. Plasmodium), but not by higher eukaryotes, which must obtain it through their diet. About This Pathway The thiamine biosynthesis pathway illustrated here has been most extensively studied in the yeast Saccharomyces cerevisiae and the plant Arabidopsis thaliana col. Thiamine phosphate is formed by the coupling of two moieties, the pyrimidine 4-amino-2-methyl-5-(diphosphomethyl)pyrimidine and the thiazole 4-methyl-5-(2-phosphooxyethyl)thiazole, which are produced by two different pathways. In eukaryotes thiamine phosphate is first dephosphorylated intothiamine, which is diphosphorylated to thiamine diphosphate, the activive form of thiamine. The occurrence of thiamine triphosphate in plants has also been demonstrated; however the physiological function of that compound remains to be shown [PMID 12943234]. While many of the enzymes involved in eukaryotic thiamine biosynthesis have been identified, most of the enzymes have not been extensively characterized at a biochemical level. Moreover, several steps in the pathway require further clarification. For example, the source of the sulfur in thiazole has not been identified, and the gene encoding the putative TMP phosphatase has not been discovered. The subcellular compartmentalization of thiamine biosynthesis is also a subject of on-going investigation. The Arabidopsis proteins TH1, ThiC, and TH1 all localize to the chloroplasts [PMID 18048325, 18332905, 17174261, 11575719], but THI1 can also localize to the mitochondria [PMID 11575719]. The downstream TPK1 and TPK2 enzymes are both cytosolic in Arabidopsis [PMID 17611796], suggesting that intermediates in the vitamin B1 biosynthesis pathway may need to be transported out of organelles for thiamine diphosphate synthesis to be completed. In addition, because TPP is used as a cofactor for enzymes present in different organelles, TPP transporters likely exist as well [PMID 17611796].

Reactions in order:
[4-amino-2-methyl-5-diphosphomethylpyrimidine biosynthesis]
1. S-adenosyl-L-methionine + 5-amino-1-(5-phospho-β-D-ribosyl)imidazole => 4-amino-2-methyl-5-(phosphooxymethyl)pyrimidine + 5'-deoxyadenosine + L-methionine + formate + carbon monoxide + 3 H+ (EC 4.1.99.17; PYRIMSYN1-RXN)
   enzyme: phosphomethylpyrimidine synthase, encoded by Anaoc.0771s0015, Anaoc.0010s0838, Anaoc.0005s1023
2. 4-amino-2-methyl-5-(phosphooxymethyl)pyrimidine + ATP => 4-amino-2-methyl-5-(diphosphooxymethyl)pyrimidine + ADP (EC 2.7.4.7; PYRIMSYN3-RXN)
   enzyme: phosphomethylpyrimidine kinase, encoded by Anaoc.0003s0986
[thiazole biosynthesis III]
3. glycine + a [protein]-L-cysteine + NAD+ => 2-carboxylate-4-methyl-5-beta-(ethyl adenosine 5-diphosphate) thiazole + nicotinamide + a [protein]-2-aminoprop-2-enoate + 3 H2O + 2 H+ (EC 2.4.2.60; RXNQT-4300)
4. 2-carboxylate-4-methyl-5-beta-(ethyl adenosine 5-diphosphate) thiazole + H2O => AMP + 4-methyl-5-(2-phosphooxyethyl)thiazole + CO2 + H+ (RXNQT-4301)
[thiamine diphosphate biosynthesis IV (eukaryotes)]
5. 4-methyl-5-(2-phosphooxyethyl)thiazole + 4-amino-2-methyl-5-(diphosphooxymethyl)pyrimidine + H+ => thiamine phosphate + diphosphate (EC 2.5.1.3; THI-P-SYN-RXN)
   enzyme: thiamine phosphate synthase, encoded by Anaoc.0009s0244, Anaoc.0003s0986
6. thiamine phosphate + H2O => thiamine + phosphate (EC 3.1.3.100; RXNQT-4191)
   no enzyme is linked to this step in the database
7. thiamine + ATP => H+ + thiamine diphosphate + AMP (EC 2.7.6.2; THIAMIN-PYROPHOSPHOKINASE-RXN)
   enzyme: thiamine pyrophosphokinase, encoded by Anaoc.0002s1586, Anaoc.0006s1448, Anaoc.0006s1449, Anaoc.0019s0398

Genes (9): Anaoc.0771s0015, Anaoc.0010s0838, Anaoc.0005s1023, Anaoc.0003s0986, Anaoc.0009s0244, Anaoc.0002s1586, Anaoc.0006s1448, Anaoc.0006s1449, Anaoc.0019s0398
